Aminosugar metabolism in Paeniclostridium sordellii SSCC33587
Subsystem of AGORA2 Paeniclostridium sordellii SSCC33587, a genome-scale metabolic model of Paeniclostridium sordellii SSCC33587, version 2.01. It holds 15 reactions and 19 genes.
Reactions are grouped by the subsystem they have in other AGORA2 strains.

- N-Acetyl-D-glucosamine 1-phosphate + proton + UTP -> Diphosphate + UDP-N-acetyl-alpha-D-glucosamine(2-) in the cytoplasm. UDP-N-Acetylglucosamine Diphosphorylase (EC 2.7.7.23), encoded by Paeniclostridium_sordellii_SSCC33587__.RAST.CDS.3375 and Paeniclostridium_sordellii_SSCC33587__.RAST.CDS.3375.
- UDP-N-acetyl-alpha-D-glucosamine(2-) <-> UDP-N-acetyl-D-mannosamine in the cytoplasm. UDP-N-acetylglucosamine 2-epimerase (EC 5.1.3.14), encoded by Paeniclostridium_sordellii_SSCC33587__.RAST.CDS.2272 or Paeniclostridium_sordellii_SSCC33587__.RAST.CDS.2283 or Paeniclostridium_sordellii_SSCC33587__.RAST.CDS.2014.
- UDP-N-acetyl-D-mannosamine + Undecaprenyl diphospho N-acetyl-glucosamine <-> N-Acetyl-beta-D-mannosaminyl-1,4-N-acetyl-D- glucosaminyldiphosphoundecaprenol + proton + UDP in the cytoplasm. beta-1,4-N-acetylmannosaminyltransferase (EC 2.4.1.187), encoded by Paeniclostridium_sordellii_SSCC33587__.RAST.CDS.2010.
- Water + 2 Nicotinamide adenine dinucleotide + UDP-N-acetyl-D-mannosamine -> 3 proton + 2 Nicotinamide adenine dinucleotide - reduced + UDP-N-acetyl-D-mannosaminouronate in the cytoplasm. UDP-N-acetyl-D-mannosamine oxidoreductase (EC 1.1.1.336), encoded by Paeniclostridium_sordellii_SSCC33587__.RAST.CDS.1759.
- Water + UDP-N-acetyl-alpha-D-glucosamine(2-) <-> N-acetyl-D-mannosamine + proton + UDP in the cytoplasm. UDP-N-acetyl-D-glucosamine 2-epimerase (Hydrolysis) (EC 3.2.1.183, 5.1.3.14, 5.1.3.7), encoded by Paeniclostridium_sordellii_SSCC33587__.RAST.CDS.2283 or Paeniclostridium_sordellii_SSCC33587__.RAST.CDS.2272 or Paeniclostridium_sordellii_SSCC33587__.RAST.CDS.2014.
- N-acetyl-D-mannosamine + Water + Phosphoenolpyruvate -> N-acetylneuraminate + hydrogenphosphate in the cytoplasm. N-acetylneuraminate synthase (EC 2.5.1.56, 4.1.3.19), encoded by Paeniclostridium_sordellii_SSCC33587__.RAST.CDS.2271.
- N-acetylneuraminate -> N-acetyl-D-mannosamine + Pyruvate in the cytoplasm. N-Acetylneuraminate lyase (EC 4.1.3.3), encoded by Paeniclostridium_sordellii_SSCC33587__.RAST.CDS.2806.
- N-acetyl-D-mannosamine + ATP -> N-acetyl-D-mannosamine 6-phosphate(2-) + ADP + proton in the cytoplasm. N-Acetyl-D-Mannosamine Kinase (EC 2.7.1.60), encoded by Paeniclostridium_sordellii_SSCC33587__.RAST.CDS.2809 or Paeniclostridium_sordellii_SSCC33587__.RAST.CDS.3100 or Paeniclostridium_sordellii_SSCC33587__.RAST.CDS.3111.
- N-acetyl-D-mannosamine 6-phosphate(2-) <-> N-acetyl-D-glucosamine 6-phosphate(2-) in the cytoplasm. N-acetylmannosamine 6-phosphate epimerase (EC 5.1.3.9), encoded by Paeniclostridium_sordellii_SSCC33587__.RAST.CDS.2805.
- N-acetyl-D-glucosamine 6-phosphate(2-) + Water -> Acetate + D-Glucosamine 6-phosphate in the cytoplasm. N-Acetylglucosamine-6-Phosphate Deacetylase (EC 3.5.1.25), encoded by Paeniclostridium_sordellii_SSCC33587__.RAST.CDS.35.
- D-Glucosamine 6-phosphate + Water -> D-Fructose 6-phosphate + Ammonium in the cytoplasm. Glucosamine-6-Phosphate Deaminase (EC 3.5.99.6), encoded by Paeniclostridium_sordellii_SSCC33587__.RAST.CDS.36.
- D-Fructose 6-phosphate + L-glutamine -> D-Glucosamine 6-phosphate + L-glutamate in the cytoplasm. Glutamine-Fructose-6-Phosphate Transaminase (EC 2.6.1.16), encoded by Paeniclostridium_sordellii_SSCC33587__.RAST.CDS.3023.
- N-acetylneuraminate + CTP -> CMP-N-acetyl-beta-neuraminate(2-) + Diphosphate in the cytoplasm. CMP Sialic Acid Synthase (EC 2.7.7.43), encoded by Paeniclostridium_sordellii_SSCC33587__.RAST.CDS.2269.
- UDP-N-acetyl-alpha-D-glucosamine(2-) <-> UDP-N-acetyl-D-galactosamine(2-) in the cytoplasm. UDP-N-Acetylglucosamine 4-Epimerase (EC 5.1.3.7), encoded by Paeniclostridium_sordellii_SSCC33587__.RAST.CDS.1999.
- Phosphoenolpyruvate + UDP-N-acetyl-alpha-D-glucosamine(2-) <-> hydrogenphosphate + UDP-N-acetyl-3-O-(1-carboxyvinyl)-D-glucosamine in the cytoplasm. UDP-N-acetylglucosamine 1-carboxyvinyltransferase (EC 2.5.1.7), encoded by Paeniclostridium_sordellii_SSCC33587__.RAST.CDS.2066 or Paeniclostridium_sordellii_SSCC33587__.RAST.CDS.3025.